Organism: Zostera marina
Source: MapMan bin assignment (PLAZA 5.0)

Genes assigned to this bin (1):
- Zosma01g24780

MapMan bin: Clade-specific metabolism > Brassicaceae > glucosinolate biosynthesis > secondary modifications > benzoyl-CoA ligase (BZO1)
Identifier: 30.1.1.10.5
Parent bin: Clade-specific metabolism > Brassicaceae > glucosinolate biosynthesis > secondary modifications
